Mismatch repair - Arthrobacter caoxuetaonis
KEGG pathway acao03430
Organism: Arthrobacter caoxuetaonis (Prokaryotes > Bacteria > Actinomycetota > Arthrobacter)
Derived from the reference map by orthology, which does not show that the pathway is active here.
Class: Genetic Information Processing > Replication and repair

[Genes]
  pcrA (NF551_02990): DNA helicase PcrA [K03657; EC 5.6.2.4]
  NF551_11895: ATP-dependent DNA helicase UvrD2 [K03657; EC 5.6.2.4]
  NF551_11925: ATP-dependent helicase [K03657; EC 5.6.2.4]
  xseA (NF551_12315): exodeoxyribonuclease VII large subunit [K03601; EC 3.1.11.6]
  NF551_12320: exodeoxyribonuclease VII small subunit [K03602; EC 3.1.11.6]
  ssb (NF551_10005): single-stranded DNA-binding protein [K03111]
  NF551_16310: single-stranded DNA-binding protein [K03111]
  dnaE (NF551_06825): DNA polymerase III subunit alpha [K02337; EC 2.7.7.7]
  NF551_18130: PHP domain-containing protein [K02337; EC 2.7.7.7]
  dnaN (NF551_00010): DNA polymerase III subunit beta [K02338; EC 2.7.7.7]
  holA (NF551_09000): DNA polymerase III subunit delta [K02340; EC 2.7.7.7]
  NF551_02365: DNA polymerase III subunit delta' [K02341; EC 2.7.7.7]
  NF551_10975: exonuclease domain-containing protein [K02342; EC 2.7.7.7]
  NF551_17115: 3'-5' exonuclease [K02342; EC 2.7.7.7]
  NF551_18105: exonuclease domain-containing protein [K02342; EC 2.7.7.7]
  ligA (NF551_05430): NAD-dependent DNA ligase LigA [K01972; EC 6.5.1.2]
  ligA (NF551_18400): NAD-dependent DNA ligase LigA [K01972; EC 6.5.1.2]
